EMBL GEMs Streptomyces ghanaensis ATCC 14672: Alternate Carbon Metabolism
Organism: Streptomyces ghanaensis ATCC 14672
108 reactions and 129 genes.
The model file names no subsystems; reactions are grouped by the subsystem or pathway that their identifiers have in BiGG, VMH, KEGG or MetaCyc, so a group may be only a fragment of its pathway.

reaction | equation | compartment | EC | gene rule | PMID
S-Propane-1,2-diol facilitated transport | (S)-Propane-1,2-diol [extracellular space] ⇌ (S)-Propane-1,2-diol [cytosol] | several | - | WP_004984829.1 | -
2hh24dd hydratase | H2O + 2-Hydroxyhepta-2-4-dienedioate → 2,4-Dihydroxyhept-2-enedioate | cytosol | - | WP_004990011.1 | -
2,4-dihydroxyhept-2-ene-1,7-dioic acid aldolase | 2,4-Dihydroxyhept-2-enedioate → Pyruvate + Succinic semialdehyde | cytosol | 4.1.2.52 | - | -
Methylisocitrate lyase | Methylisocitrate ⇌ Pyruvate + Succinate | cytosol | 4.1.3.30 | WP_004980346.1 or WP_050793739.1 | -
3-hydroxycinnamate hydroxylase | 3-hydroxycinnamic acid + H+ + NADH + O2 → 2,3-dihydroxicinnamic acid + H2O + NAD+ | cytosol | 1.14.13.127 | WP_043496961.1 | -
2,3-dihydroxycinnamate 1,2-dioxygenase | 2,3-dihydroxicinnamic acid + O2 → H+ + 2-hydroxy-6-ketononatrienedioate | cytosol | 1.13.11.16 | WP_043495740.1 | -
2-hydroxy-6-ketononotrienedioate hydrolase | H2O + 2-hydroxy-6-ketononatrienedioate → Fumarate + H+ + 2-Oxopent-4-enoate | cytosol | 3.7.1.14 | WP_004982364.1 | -
2-oxopent-4-enoate hydratase | H2O + 2-Oxopent-4-enoate → 4-Hydroxy-2-oxopentanoate | cytosol | 4.2.1.80 | WP_004993803.1 or WP_004994251.1 | -
4-hydroxy-2-oxopentanoate aldolase | 4-Hydroxy-2-oxopentanoate → Acetaldehyde + Pyruvate | cytosol | 4.1.3.39 | WP_004993800.1 or WP_004994256.1 | -
Aldehyde dehydrogenase (acetaldehyde, NAD) | Acetaldehyde + H2O + NAD+ → Acetate + 2 H+ + NADH | cytosol | 1.2.1.5 | WP_004980893.1 or WP_004984106.1 or WP_004984107.1 or WP_004985061.1 or WP_004985384.1 or WP_004989737.1 or WP_004992494.1 or WP_016823246.1 or (WP_004990142.1 and WP_016823246.1) | -
Aldehyde dehydrogenase (acetaldehyde, NADP) | Acetaldehyde + H2O + NADP+ → Acetate + 2 H+ + NADPH | cytosol | 1.2.1.5 | WP_004992494.1 | -
3-(3-hydroxy-phenyl)propionate hydroxylase | 3-(3-hydroxy-phenyl)propionate + H+ + NADH + O2 → 3-(2,3-Dihydroxyphenyl)propanoate + H2O + NAD+ | cytosol | 1.14.13.127 | WP_043496961.1 | -
2,3-dihydroxypheylpropionate 1,2-dioxygenase | 3-(2,3-Dihydroxyphenyl)propanoate + O2 → H+ + 2-Hydroxy-6-oxonona-2,4-diene-1,9-dioate | cytosol | 1.13.11.16 | WP_043495740.1 | -
2-hydroxy-6-ketonona-2,4-dienedioic acid hydrolase | H2O + 2-Hydroxy-6-oxonona-2,4-diene-1,9-dioate → H+ + 2-Oxopent-4-enoate + Succinate | cytosol | 3.7.1.14 | WP_004982364.1 | -
5-dehydro-D-gluconate reductase | 5-Dehydro-D-gluconate + H+ + NADPH ⇌ D-Gluconate + NADP+ | cytosol | 1.1.1.69 | WP_004990194.1 | -
Gluconokinase | ATP + D-Gluconate → 6-Phospho-D-gluconate + ADP + H+ | cytosol | 2.7.1.12 | WP_004990200.1 | -
Arbutin 6-phosphate glucohydrolase | Arbutin 6-phosphate + H2O → D-Glucose 6-phosphate + Hydroquinone | cytosol | 3.2.1.86 | WP_004988017.1 or WP_004992339.1 | -
Phosphoglucomutase | D-Glucose 1-phosphate ⇌ D-Glucose 6-phosphate | cytosol | 5.4.2.5 | WP_004984907.1 or WP_004990486.1 or WP_004991290.1 or WP_004992125.1 | -
Alpha,alpha-trehalose-phosphate synthase (UDP-forming) | D-Glucose 6-phosphate + UDPglucose → H+ + Alpha,alpha'-Trehalose 6-phosphate + UDP | cytosol | 2.4.1.15 | WP_004986564.1 | -
Trehalose-phosphatase | H2O + Alpha,alpha'-Trehalose 6-phosphate → Phosphate + Trehalose | cytosol | 3.1.3.12 | WP_004986560.1 | -
Maltose trehalose isomerase | Trehalose ⇌ Maltose | cytosol | 5.4.99.16 | WP_004991998.1 | -
Amylomaltase (maltotriose) | Maltose + Maltotriose → D-Glucose + Maltotetraose | cytosol | 2.4.1.25 | WP_004988036.1 | -
Xylose isomerase | D-Glucose ⇌ D-Fructose | cytosol | 5.3.1.5 | WP_004991213.1 | -
Hexokinase (D-fructose:ATP) | ATP + D-Fructose → ADP + D-Fructose 6-phosphate + H+ | cytosol | 2.7.1.4 | WP_004988019.1 or WP_004989539.1 or WP_016826118.1 | -
Mannose-6-phosphate isomerase | D-Mannose 6-phosphate ⇌ D-Fructose 6-phosphate | cytosol | 5.3.1.8 | WP_004987265.1 or WP_004990867.1 or WP_050793863.1 | -
Amylomaltase (maltotetraose) | Maltose + Maltotetraose → D-Glucose + Maltopentaose | cytosol | 2.4.1.25 | WP_004988036.1 | -
Amylomaltase (maltopentaose) | Maltose + Maltopentaose → D-Glucose + Maltohexaose | cytosol | 2.4.1.25 | WP_004988036.1 | -
Amylomaltase (maltohexaose) | Maltose + Maltohexaose → D-Glucose + Maltoheptaose | cytosol | 2.4.1.25 | WP_004988036.1 | -
Maltodextrin glucosidase (maltoheptaose) | H2O + Maltoheptaose → D-Glucose + Maltohexaose | cytosol | 3.2.1.20 | WP_043494106.1 | -
Maltodextrin glucosidase (maltohexaose) | H2O + Maltohexaose → D-Glucose + Maltopentaose | cytosol | 3.2.1.20 | WP_043494106.1 | -
Maltodextrin glucosidase (maltopentaose) | H2O + Maltopentaose → D-Glucose + Maltotetraose | cytosol | 3.2.1.74 | WP_043494106.1 | -
Maltodextrin glucosidase (maltotetraose) | H2O + Maltotetraose → D-Glucose + Maltotriose | cytosol | - | WP_043494106.1 | -
Maltodextrin glucosidase (maltotriose) | H2O + Maltotriose → D-Glucose + Maltose | cytosol | 3.2.1.20 | WP_043494106.1 | -
N-acetylmuramate 6-phosphate hydrolase | N-acetylmuramate 6-phosphate + H2O → N-Acetyl-D-glucosamine 6-phosphate + D-Lactate | cytosol | 4.2.1.126 | WP_004986586.1 | -
N-acetylglucosamine-6-phosphate deacetylase | N-Acetyl-D-glucosamine 6-phosphate + H2O → Acetate + D-Glucosamine 6-phosphate | cytosol | 3.5.1.25 | WP_004986551.1 | -
Glucosamine-6-phosphate deaminase | D-Glucosamine 6-phosphate + H2O → D-Fructose 6-phosphate + Ammonium | cytosol | 3.5.99.6 | WP_004983581.1 or WP_016827393.1 | -
Alcohol dehydrogenase (glycerol) | D-Glyceraldehyde + H+ + NADH ⇌ Glycerol + NAD+ | cytosol | 1.1.1.72 | WP_004990150.1 or WP_016827719.1 | -
Glycerol dehydrogenase | Glycerol + NAD+ → Dihydroxyacetone + H+ + NADH | cytosol | 1.1.1.6 | - | -
Glycerol kinase | ATP + Glycerol → ADP + Glycerol 3-phosphate + H+ | cytosol | 2.7.1.30 | WP_004984827.1 | -
Glycerol-3-phosphate dehydrogenase (NADP) | Glycerol 3-phosphate + NADP+ ⇌ Dihydroxyacetone phosphate + H+ + NADPH | cytosol | 1.1.1.94 | WP_004983025.1 | -
Rhamnulose-1-phosphate aldolase | L-Rhamnulose 1-phosphate ⇌ Dihydroxyacetone phosphate + L-Lactaldehyde | cytosol | 4.1.2.19 | - | -
Tagatose-bisphosphate aldolase | D-Tagatose 1,6-biphosphate ⇌ Dihydroxyacetone phosphate + Glyceraldehyde 3-phosphate | cytosol | 4.1.2.40 | - | -
Lactaldehyde dehydrogenase | H2O + L-Lactaldehyde + NAD+ → 2 H+ + L-Lactate + NADH | cytosol | 1.2.1.22 | WP_004984106.1 or WP_004985061.1 or WP_004990150.1 or WP_004992494.1 | -
Glycerol-3-phosphatase | Glycerol 3-phosphate + H2O → Glycerol + Phosphate | cytosol | 3.1.3.21 | WP_004990486.1 | -
Aldehyde dehydrogenase (phenylacetaldehyde, NAD) | H2O + NAD+ + Phenylacetaldehyde ⇌ 2 H+ + NADH + Phenylacetic acid | cytosol | 1.2.1.5 | WP_004989737.1 or WP_004990375.1 | -
Phenylacetate-CoA ligase | ATP + CoA + Phenylacetic acid → AMP + Phenylacetyl-CoA + Diphosphate | cytosol | 6.2.1.30 | WP_004994029.1 or WP_004994125.1 or WP_043495526.1 | -
Ring 1,2-phenylacetyl-CoA epoxidase (NADPH) | H+ + NADPH + O2 + Phenylacetyl-CoA → H2O + NADP+ + Ring 1,2-epoxyphenylacetyl-CoA | cytosol | - | WP_004985836.1 and WP_004985841.1 and WP_037938218.1 and WP_043494637.1 and WP_043494639.1 | -
Ring 1,2-epoxyphenylacetyl-CoA isomerase (oxepin-CoA forming) | Ring 1,2-epoxyphenylacetyl-CoA ⇌ 2-oxepin-2(3H)-ylideneacetyl-CoA | cytosol | - | WP_004983737.1 | -
Oxepin-CoA hydrolase/ 3-oxo-5,6-dehydrosuberyl-CoA semialdehyde dehydrogenase (NADP+) | 2-oxepin-2(3H)-ylideneacetyl-CoA + 2 H2O + NADP+ → 3-oxo-5,6-dehydrosuberyl-CoA + 2 H+ + NADPH | cytosol | - | - | -
3-oxo-5,6-dehydrosuberyl-CoA thiolase | 3-oxo-5,6-dehydrosuberyl-CoA + CoA → 2,3-dehydroadipyl-CoA + Acetyl-CoA | cytosol | 2.3.1.223 | WP_004983737.1 and WP_004993284.1 | -
2,3-dehydroadipyl-CoA hydratase | 2,3-dehydroadipyl-CoA + H2O ⇌ (3S)-3-Hydroxyadipyl-CoA | cytosol | 4.2.1.17 | WP_004982011.1 or WP_004993019.1 or WP_050793747.1 or WP_099156285.1 | -
3-hydroxyadipyl-CoA dehydrogenase (NAD+) | (3S)-3-Hydroxyadipyl-CoA + NAD+ ⇌ H+ + NADH + 3-Oxoadipyl-CoA | cytosol | 1.1.1.35 | WP_004993755.1 | -
Aldehyde dehydrogenase (propanal, NADP) | H2O + NADP+ + Propanal → 2 H+ + NADPH + Propionate (n-C3:0) | cytosol | - | WP_004992494.1 | -
Propionate kinase | ADP + Propanoyl phosphate ⇌ ATP + Propionate (n-C3:0) | cytosol | 2.7.2.15 | WP_004983265.1 or WP_004986560.1 | -
Aldehyde dehydrogenase (butanal, NAD) | Butanal + H2O + NAD+ → Butyrate (n-C4:0) + 2 H+ + NADH | cytosol | - | WP_004984106.1 or WP_004985061.1 | -
Allantoate amidohydrolase | Allantoate + 2 H+ + 2 H2O → CO2 + 2 Ammonium + (-)-Ureidoglycolate | cytosol | 3.5.3.9 | WP_004987159.1 | -
Arginine deiminase | L-Arginine + H2O → L-Citrulline + Ammonium | cytosol | 3.5.3.6 | WP_004991129.1 or WP_086015453.1 | -
L-ascorbate 6-phosphate lactonase | L-ascorbate-6-phosphate + H2O → 3-keto-L-gulonate-6-phosphate + H+ | cytosol | 3.1.1.- | WP_004980991.1 or WP_043493675.1 | -
3-keto-L-gulonate 6-phosphate decarboxylase | 3-keto-L-gulonate-6-phosphate + H+ → CO2 + L-Xylulose 5-phosphate | cytosol | 4.1.1.85 | - | -
L-xylulose 5-phosphate 3-epimerase | L-Xylulose 5-phosphate → L-Ribulose 5-phosphate | cytosol | 5.1.3.22 | WP_043493833.1 | -
L-ribulose-phosphate 4-epimerase | L-Ribulose 5-phosphate ⇌ D-Xylulose 5-phosphate | cytosol | 5.1.3.4 | WP_016825374.1 | -
6-phospho-beta-glucosidase | H2O + 6pgg c → D-Glucose 6-phosphate + D-Glucose | cytosol | - | WP_004988017.1 | -
3,5-cyclic-nucleotide phosphodiesterase | H2O + Cyclic diguanosine monophosphate → H+ + 5-Phosphoguanylyl(3->5)guanosine | cytosol | - | WP_004979809.1 or WP_004982678.1 or WP_004983607.1 or WP_004987671.1 or WP_078509421.1 or WP_086015499.1 | -
Cytidine hydrolase | Cytidine + H2O → Cytosine + D-Ribose | cytosol | 3.2.2.8 | WP_004980884.1 | -
Ribokinase | ATP + D-Ribose → ADP + H+ + Alpha-D-Ribose 5-phosphate | cytosol | 2.7.1.15 | WP_004980881.1 or WP_004988311.1 or WP_039831252.1 | -
Diacetylchitobiose-6-phosphate hydrolase | Diacetylchitobiose-6-phosphate + H2O → N-Acetyl-D-glucosamine + N-Acetyl-D-glucosamine 6-phosphate | cytosol | - | WP_086015448.1 | -
2-dehydro-3-deoxygluconokinase | 2-Dehydro-3-deoxy-D-gluconate + ATP → 2-Dehydro-3-deoxy-D-gluconate 6-phosphate + ADP + H+ | cytosol | 2.7.1.45 | WP_086015603.1 | -
Deoxyribokinase | ATP + Deoxyribose → 2-Deoxy-D-ribose 5-phosphate + ADP + H+ | cytosol | 2.7.1.15 | - | -
Deoxyribose-phosphate aldolase | 2-Deoxy-D-ribose 5-phosphate → Acetaldehyde + Glyceraldehyde 3-phosphate | cytosol | 4.1.2.4 | WP_016826864.1 or WP_043496157.1 | -
D(-)-tartrate dehydratase | D-tartrate → H2O + Oxaloacetate | cytosol | 4.2.1.81 | WP_004983858.1 | -
2-methylcitrate synthase | H2O + Oxaloacetate + Propanoyl-CoA → 2-Methylcitrate + CoA + H+ | cytosol | 2.3.3.5 | WP_004982313.1 | -
2-methylcitrate dehydratase | 2-Methylcitrate → Cis-2-Methylaconitate + H2O | cytosol | 4.2.1.79 | - | -
2-methylisocitrate dehydratase | Cis-2-Methylaconitate + H2O ⇌ Methylisocitrate | cytosol | 4.2.1.99 | WP_050793746.1 | -
Formyl-CoA Transferase | Formyl-CoA + Oxalate ⇌ Formate + Oxalyl-CoA | cytosol | 2.8.3.16 | WP_004980900.1 | -
Fructose-1-phosphate kinase | ATP + D-Fructose 1-phosphate → ADP + D-Fructose 1,6-bisphosphate + H+ | cytosol | 2.7.1.56 | WP_004986549.1 or WP_004986848.1 | -
A-galactosidase (melibiose) | H2O + Melibiose → D-Galactose + D-Glucose | cytosol | 3.2.1.22 | WP_043493678.1 or WP_043494106.1 | -
Galactokinase | ATP + D-Galactose ⇌ ADP + Alpha-D-Galactose 1-phosphate + H+ | cytosol | 2.7.1.6 | - | -
Glucarate dehydratase | D-Glucarate → 5-Dehydro-4-deoxy-D-glucarate + H2O | cytosol | 4.2.1.40 | WP_004988309.1 | -
5-dehydro-4-deoxyglucarate aldolase | 5-Dehydro-4-deoxy-D-glucarate → 2-Hydroxy-3-oxopropanoate + Pyruvate | cytosol | 4.1.2.20 | - | -
Tartronate semialdehyde reductase | 2-Hydroxy-3-oxopropanoate + H+ + NADH ⇌ (R)-Glycerate + NAD+ | cytosol | 1.1.1.60 | - | -
Galactitol-1-phosphate dehydrogenase | Galactitol 1-phosphate + NAD+ ⇌ H+ + NADH + D-Tagatose 6-phosphate | cytosol | 1.1.1.251, 1.1.1. | WP_004992066.1 | -
Phosphofructokinase | ATP + D-Tagatose 6-phosphate → ADP + H+ + D-Tagatose 1,6-biphosphate | cytosol | 2.7.1.56 | WP_004986549.1 or WP_004986848.1 | -
Hydroxypyruvate reductase (NADH) | H+ + Hydroxypyruvate + NADH → (R)-Glycerate + NAD+ | cytosol | 1.1.1.81 | WP_050793803.1 or WP_086015457.1 | -
L-idonate 5-dehydrogenase | 5-Dehydro-D-gluconate + H+ + NADH ⇌ L-Idonate + NAD+ | cytosol | 1.1.1.366 | WP_026085312.1 | -
L-indonate 5-dehydrogenase (NADP) | 5-Dehydro-D-gluconate + H+ + NADPH → L-Idonate + NADP+ | cytosol | 1.1.1.264 | WP_026085312.1 | -
Ketoinositol reductase | Myo-Inositol + NADP+ ⇌ H+ + NADPH + 2-Inosose | cytosol | - | WP_004980117.1 or WP_004991418.1 | -
B-galactosidase | H2O + Lactose → D-Galactose + D-Glucose | cytosol | 3.2.1.23 | WP_004981718.1 or WP_004982793.1 or WP_004991655.1 or WP_043493878.1 | -
B-galactosidase | H2O + Lactose → D-Galactose + D-Glucose | periplasm | 3.2.1.23 | WP_004987803.1 | -
Methylmalonyl-CoA mutase | Succinyl-CoA → (S)-Methylmalonyl-CoA | cytosol | - | WP_004981115.1 | -
Methylmalonyl-CoA decarboxylase | H+ + (S)-Methylmalonyl-CoA → CO2 + Propanoyl-CoA | cytosol | 4.1.1.9 | - | -
Phosphate acetyltransferase | Phosphate + Propanoyl-CoA → CoA + Propanoyl phosphate | cytosol | 2.3.1.8 | - | -
Methylmalonyl-CoA epimerase | (R)-Methylmalonyl-CoA ⇌ (S)-Methylmalonyl-CoA | cytosol | 5.1.99.1 | WP_004980328.1 or WP_004983295.1 | -
Methylmalonyl-CoA mutase | Succinyl-CoA → (R)-Methylmalonyl-CoA | cytosol | 5.4.99.2 | WP_004981115.1 or (WP_004984146.1 and WP_004984302.1) | -
Phosphoglycolate phosphatase | 2-Phosphoglycolate + H2O → Glycolate + Phosphate | cytosol | 3.1.3.18 | WP_004991290.1 or WP_043495630.1 | -
Glycolate oxidase | Glycolate + Ubiquinone-8 → Glyoxylate + Ubiquinol-8 | cytosol | - | WP_004987509.1 | -
Glycolate oxidase | Glycolate + Menaquinone 8 → Glyoxylate + Menaquinol 8 | cytosol | - | WP_004987509.1 | -
Glycolate oxidase | 2-Demethylmenaquinone 8 + Glycolate → 2-Demethylmenaquinol 8 + Glyoxylate | cytosol | - | WP_004987509.1 | -
Phosphomannomutase | D-Mannose 1-phosphate ⇌ D-Mannose 6-phosphate | cytosol | 5.4.2.8 | WP_004984102.1 or WP_004984478.1 or WP_004987257.1 or WP_004990867.1 | -
Mannose 6-phosphate phosphatase | H2O + D-Mannose 6-phosphate → D-Mannose + Phosphate | cytosol | - | WP_004989963.1 | -
Hexokinase (D-mannose:ATP) | ATP + D-Mannose → ADP + H+ + D-Mannose 6-phosphate | cytosol | 2.7.1.7 | WP_016826118.1 | -
L-rhamnose isomerase | L-Rhamnose ⇌ L-Rhamnulose | cytosol | 5.3.1.14 | WP_004979526.1 | -
Rhamnulokinase | ATP + L-Rhamnulose → ADP + H+ + L-Rhamnulose 1-phosphate | cytosol | 2.7.1.5 | WP_004979530.1 | -
Sucrose hydrolyzing enzyme | H2O + Sucrose → D-Fructose + D-Glucose | cytosol | 3.2.1.48 | - | -
Taurine dioxygenase | 2-Oxoglutarate + O2 + Taurine → Aminoacetaldehyde + CO2 + H+ + Sulfite + Succinate | cytosol | 1.14.11.17 | WP_004992032.1 | -
UDPglucose 4-epimerase | UDPglucose ⇌ UDPgalactose | cytosol | 5.1.3.2 | WP_004978798.1 or WP_004979486.1 or WP_004983692.1 or WP_004984889.1 or WP_004987002.1 or WP_004987354.1 or WP_004989678.1 or WP_004992308.1 or WP_050793782.1 | -
Uridine hydrolase | H2O + Uridine → D-Ribose + Uracil | cytosol | 3.2.2.3 | WP_004980884.1 | -
Xylose isomerase | D-Xylose ⇌ D-Xylulose | cytosol | 5.3.1.5 | WP_004991213.1 | -
Xylulokinase | ATP + D-Xylulose → ADP + H+ + D-Xylulose 5-phosphate | cytosol | 2.7.1.17 | WP_050793799.1 | -

Genes: WP_004984829.1, WP_004990011.1, WP_043496961.1, WP_004990194.1, WP_004988017.1, WP_004992339.1, WP_004986586.1, WP_004986551.1, WP_004990150.1, WP_016827719.1, WP_004989737.1, WP_004990375.1, WP_004980893.1, WP_004984106.1, WP_004984107.1, WP_004985061.1, WP_004985384.1, WP_004992494.1, WP_016823246.1, WP_004990142.1, WP_004987159.1, WP_004988036.1, WP_004991129.1, WP_086015453.1, WP_004980991.1, WP_043493675.1, WP_004979809.1, WP_004982678.1, WP_004983607.1, WP_004987671.1, WP_078509421.1, WP_086015499.1, WP_004980884.1, WP_086015448.1, WP_086015603.1, WP_004982011.1, WP_004993019.1, WP_050793747.1, WP_099156285.1, WP_043495740.1, WP_016826864.1, WP_043496157.1, WP_004983858.1, WP_004980900.1, WP_004986549.1, WP_004986848.1, WP_004983025.1, WP_004990486.1, WP_004983581.1, WP_016827393.1, WP_043493678.1, WP_043494106.1, WP_004988309.1, WP_004992066.1, WP_004987509.1, WP_004984827.1, WP_004990200.1, WP_004993755.1, WP_016826118.1, WP_004988019.1, WP_004989539.1, WP_004982364.1, WP_004993800.1, WP_004994256.1, WP_050793803.1, WP_086015457.1, WP_026085312.1, WP_004980117.1, WP_004991418.1, WP_004981718.1, WP_004982793.1, WP_004991655.1, WP_043493878.1, WP_004987803.1, WP_004987265.1, WP_004990867.1, WP_050793863.1, WP_004980346.1, WP_050793739.1, WP_004982313.1, WP_050793746.1, WP_004980328.1, WP_004983295.1, WP_004981115.1, WP_004984146.1, WP_004984302.1, WP_004989963.1, WP_004991998.1, WP_004993803.1, WP_004994251.1, WP_004983737.1, WP_004993284.1, WP_004985836.1, WP_004985841.1, WP_037938218.1, WP_043494637.1, WP_043494639.1, WP_004994029.1, WP_004994125.1, WP_043495526.1, WP_004991290.1, WP_043495630.1, WP_004984907.1, WP_004992125.1, WP_004984102.1, WP_004984478.1, WP_004987257.1, WP_004983265.1, WP_004986560.1, WP_004980881.1, WP_004988311.1, WP_039831252.1, WP_016825374.1, WP_004979526.1, WP_004979530.1, WP_004992032.1, WP_004986564.1, WP_004978798.1, WP_004979486.1, WP_004983692.1, WP_004984889.1, WP_004987002.1, WP_004987354.1, WP_004989678.1, WP_004992308.1, WP_050793782.1, WP_043493833.1, WP_004991213.1, WP_050793799.1